Phytohormone action > signalling peptides > NCRP (non-cysteine-rich-peptide) category > GLV/RGF/CLEL-peptide activity > RGF-peptide receptor (RGFR)
Oropetium thomaeum, MapMan bin assignment (PLAZA 5.0)

Identifier: 11.10.1.8.2
Parent bin: Phytohormone action > signalling peptides > NCRP (non-cysteine-rich-peptide) category > GLV/RGF/CLEL-peptide activity

Genes assigned to this bin (6):
Ot_Chr2_gn33456, Ot_Chr2_gn32994, Ot_Chr5_g03082, Ot_Chr6_gn36679, Ot_Chr9_g20318, Ot_Chr3_g07234
